Pathway: Inositol phosphate metabolism - Streptomyces carpaticus SCPM-O-B-9993
KEGG pathway scaf00562
Organism: Streptomyces carpaticus SCPM-O-B-9993 (Prokaryotes > Bacteria > Actinomycetota > Kitasatosporales)
Genes are placed on KEGG's reference pathway by orthology. The organism may not use every step.
Only part of this genome's gene assignments is listed here.
Class: Metabolism > Carbohydrate metabolism

## Reactions
* 2-Deoxy-5-keto-D-gluconic acid => 2-Deoxy-5-keto-D-gluconic acid 6-phosphate. 2-Deoxy-5-keto-D-gluconic acid + ATP <=> 2-Deoxy-5-keto-D-gluconic acid 6-phosphate + ADP (R05661, EC 2.7.1.92). Catalysed by 5-dehydro-2-deoxygluconokinase: iolC (N0X72_09740).
